Exchange and demand reactions in Ectothiorhodospira magna B7 7
Subsystem of EMBL GEMs Ectothiorhodospira magna B7 7, a genome-scale metabolic model of Ectothiorhodospira magna B7 7. It holds 174 reactions.

Boundary reactions, extracellular space, both ways: (S)-Propane-1,2-diol; D-Glucose; H2O; Meso-2,6-Diaminoheptanedioate; H+; Bicarbonate; L-Leucine; 3-Methylbutanoic acid; 3-Oxoadipate; L-alanine-D-glutamate-meso-2,6-diaminoheptanedioate; 4-Hydroxybenzoate; 4-Hydroxyphenylacetaldehyde; L-Alanine; Chloride; L-alanine-D-glutamate-meso-2,6-diaminoheptanedioate-D-alanine; L-Arabinose; 4-Aminobutanoate; Acetoacetate; Acetaldehyde; Acetate; Choline; Phosphate; Adenosine; Ammonium; Adenine; Agmatine; L-Malate; D-Alanyl-D-alanine; L-Asparagine; L-Cysteine; D-Alanine; L-Glutamine; Glycine; L-Serine; L-Threonine; L-Arginine; Allantoin; Cys-Gly; Maltose; N-Acetyl-D-glucosamine(anhydrous)N-Acetylmuramic acid; D Arabinose; Fe3+; Ornithine; L-Aspartate; Arsenite; Arsenate; Potassium; L-Proline; Methanol; Butyrate (n-C4:0); Benzoate; Calcium; Choline sulfate; N,N'-diacetylchitobiose; Citrate; Magnesium; Mn2+; Co2+; Zinc; Succinate; Formate; Cold adapted KDO(2)-lipid (A); Oxalate; CO2; Cu2+; Hydrogen cyanide; O2; L-Glutamate; Cytidine; Diacetyl; Decanoate (n-C10:0); Dodecanoate (n-C12:0); Dimethyl sulfide; Dimethyl sulfoxide; Hexadecanoate (n-C16:0); Hexadecenoate (n-C16:1); Octadecanoate (n-C18:0); Octadecenoate (n-C18:1); Tetradecanoate (n-C14:0); Ethanol; H2; Formaldehyde; Fe2+; Enterochelin; Fe-enterobactin; D-Fructose; Fumarate; Sn-Glycero-3-phosphocholine; Sn-Glycero-3-phosphoethanolamine; Glycerophosphoglycerol; Sn-Glycero-3-phospho-1-inositol; Glycerophosphoserine; D-Galactose; Reduced glutathione; D-Gluconate; D-Glucuronate; D-Glutamate; Glycerol 3-phosphate; D-Glyceraldehyde; Glycine betaine; Glycerol 2-phosphate; (R)-Glycerate; Glycolate; Glycogen; Glycerol; 4-Amino-4-deoxy-L-arabinose modified core oligosaccharide lipid A (G. metallireducens, variant 1); Oxidized glutathione; Hydrogen peroxide; Guanine; Hydrogen sulfide; Protoheme; 4-Hydroxyphenylacetate; Hypoxanthine; Hexanoate (n-C6:0); L-Isoleucine; Indole; Myo-Inositol; KDO(2)-lipid IV(A); Lactose; KDO(2)-lipid (A); D-Mannose 1-phosphate; Molybdate; Nitrous oxide; Nicotinate; NMN; Nitrite; Nitrate; Nitric oxide; Undecaprenyl diphosphate galactose-rhamnose-mannose-abequose-acetyl; Octanoate (n-C8:0); Phenylacetaldehyde; Phenylacetic acid; Propionate (n-C3:0); Phenylpropanoate; L-Prolinylglycine; Putrescine; Pyridoxamine; Pyridoxine; Pyruvate; Quinate; Sulfate; L-Tyrosine; L-Valine; Spermidine; Thiocyanate; Urea; Salmochelin-S4-Fe-III; Salmochelin-S4; Sulfite; Sulfur.

Boundary reactions, extracellular space, both ways: Sucrose; Tetrathionate; Thymidine; Thymine; L-Threonine O-3-phosphate; Trimethylamine; Trimethylamine N-oxide; Toluene; Trehalose; Thiosulfate; Tetradecenoate (n-C14:1); Tyramine; Phosphotyrosine; Xanthine; Xanthosine 5'-phosphate; Xanthosine; L-Xylulose.

Boundary reactions, cytosol, leaves the system: 2-Octaprenyl-6-hydroxyphenol; P-Cresol; 4-Hydroxy-benzyl alcohol; 5'-deoxyribose; Lipoate (protein bound); Molybdate; Siroheme.